Organism: Erythranthe guttata. Proteins placed by automatic annotation (unreviewed entries).

Member: nicotinate-nucleotide diphosphorylase (carboxylating) (EC 2.4.2.19). Genes: MIMGU_mgv1a026168mg (A0A022RPG1)
  nicotinate beta-D-ribonucleotide + CO2 + diphosphate = quinolinate + 5-phospho-alpha-D-ribose 1-diphosphate + 2 H(+) [RHEA:12733]

Pathway: nicotine biosynthesis (alkaloid biosynthesis) in Erythranthe guttata.
